One subsystem of Gut microbiome atlas model msp_0465, a genome-scale metabolic model of unclassified Opitutae (metagenomic species pangenome msp_0465): 8 reactions.
The model file names no subsystems; reactions are grouped by the subsystem or pathway that their identifiers have in BiGG, VMH, KEGG or MetaCyc, so a group may be only a fragment of its pathway.

1. acyl-CoA:sn-glycerol-3-phosphate 1-O-acyltransferase, EC 2.3.1.15
   Glycerol-3-phosphate + Acyl-CoA -> CoA + 1-Acyl-sn-glycerol 3-phosphate  (cytosol)

2. 1-acylglycerol-3-phosphate O-acyltransferase, EC 2.3.1.51
   1-Acyl-sn-glycerol 3-phosphate + Acyl-CoA -> CoA + 1,2-diacyl-sn-glycerol 3-phosphate  (cytosol)

3. Phosphatidylglycerol:membrane-derived-oligosaccharide-D-glucose, EC 2.7.8.20
   Phosphatidylglycerol + Diglucosyl-diacylglycerol <-> 1,2-Diacyl-sn-glycerol + Glycerophosphoglycoglycerolipid  (cytosol)

4. ATP:1,2-diacylglycerol 3-phosphotransferase, EC 2.7.1.107
   ATP + 1,2-Diacyl-sn-glycerol -> ADP + 1,2-diacyl-sn-glycerol 3-phosphate  (cytosol)

5. 1,2-Diacyl-sn-glycerol acylhydrolase, EC 3.1.1.3, 3.1.1.79
   H2O + 1,2-Diacyl-sn-glycerol -> Carboxylic acid + H+ + Glyceride  (cytosol)

6. UDPglucose:1,2-diacylglycerol 3-D-glucosyltransferase, EC 2.4.1.157
   UDP-glucose + 1,2-Diacyl-sn-glycerol <-> UDP + Glcbeta1->3acyl2Gro  (cytosol)

7. UDP-sulfoquinovose:diacylglycerol alpha-D-sulfoquinovosyltransferase, EC 2.4.1.-
   UDP-6-sulfoquinovose + 1,2-Diacyl-sn-glycerol <-> UDP + SQDG  (cytosol)

8. Digalactosyl-diacylglycerol galactohydrolase, EC 3.2.1.22
   H2O + DGDG -> Galactose + MGDG  (cytosol)

Subsystem: Glycerolipid metabolism